Menaquinone biosynthesis in Flavobacterium terrae

Class: Quinol/quinone metabolism. Proteins placed by automatic annotation (unreviewed entries).

Sub-pathway: menaquinol from 1,4-dihydroxy-2-naphthoate
Step 1 of 2: 1,4-dihydroxy-2-naphthoate polyprenyltransferase (EC 2.5.1.74). Genes: menA (SAMN05444363_2590, A0A1M6GFR8)
  an all-trans-polyprenyl diphosphate + 1,4-dihydroxy-2-naphthoate + H(+) = a 2-demethylmenaquinol + CO2 + diphosphate [RHEA:26478]
Step 2 of 2: demethylmenaquinone methyltransferase (EC 2.1.1.163). Genes: menG (SAMN05444363_0855, A0A1M6BN30)
  a 2-demethylmenaquinol + S-adenosyl-L-methionine = a menaquinol + S-adenosyl-L-homocysteine + H(+) [RHEA:42640]

Not placed at a step:
Member: 2-succinyl-5-enolpyruvyl-6-hydroxy-3-cyclohexene-1-carboxylic-acid synthase (EC 2.2.1.9). Genes: menD (SAMN05444363_2596, A0A1M6GG08)
  isochorismate + 2-oxoglutarate + H(+) = 5-enolpyruvoyl-6-hydroxy-2-succinyl-cyclohex-3-ene-1-carboxylate + CO2 [RHEA:25593]
Member: 1,4-dihydroxy-2-naphthoyl-CoA synthase (EC 4.1.3.36). Genes: menB (SAMN05444363_2592, A0A1M6GFS1)
  2-succinylbenzoyl-CoA + H(+) = 1,4-dihydroxy-2-naphthoyl-CoA + H2O [RHEA:26562]
